Selenocysteinyl-tRNA(Sec) biosynthesis in Laetiporus sulphureus 93-53

Class: Aminoacyl-tRNA biosynthesis. Proteins placed by automatic annotation (unreviewed entries).

Other members. Genes: LAESUDRAFT_736078 (A0A165F1I7)
